# SPATA4
Organism: Homo sapiens
Evidence: text mining, prediction, high-throughput screens or automatic expansion of pathway diagrams; not curated as such by hand
Identifier: Q8NEY3
Protein name: Spermatogenesis-associated protein 4

Text-mined or predicted regulation:
1. Transcription factors without a cited paper, each regulates transcription of SPATA4: E2F4, ETS1, GATA2, STAT1 [PAZAR, DoRothEA confidence D]